A KEGG organism pathway
Organism: Comamonas aquatica (Prokaryotes > Bacteria > Betaproteobacteria > Comamonas)
Projected from a reference pathway through KEGG orthologs, so not all of it need apply to this organism.

Genes
  KAQ61_13120: D-Ala-D-Ala dipeptidase [K08641; EC 3.4.13.22]
  KAQ61_01720: D-alanine--D-alanine ligase [K01921; EC 6.3.2.4]
  alr (KAQ61_17340): alanine racemase [K01775; EC 5.1.1.1]
  murF (KAQ61_01690): UDP-N-acetylmuramoyl-tripeptide--D-alanyl-D-alanine ligase [K01929; EC 6.3.2.10]
  KAQ61_01695: phospho-N-acetylmuramoyl-pentapeptide-transferase [K01000; EC 2.7.8.13]
  murG (KAQ61_01710): undecaprenyldiphospho-muramoylpentapeptide beta-N-acetylglucosaminyltransferase [K02563; EC 2.4.1.227]

Name of this pathway: Vancomycin resistance - Comamonas aquatica
KEGG pathway caqt01502
Class: Human Diseases > Drug resistance: antimicrobial

Vancomycin (VCM) is a glycopeptide antibiotic agent that inhibits the synthesis of peptidolgycan in the production of bacterial cell walls. It is active in most Gram-positive bacteria and acts by binding to the D-Ala-D-Ala C-terminus of pentapeptide, thus blocking the addition of subunits to the peptidoglycan backbone. The resistance to VCM was first described among enterococci in the late 1980s in Europe. Subsequently, vancomycin-resistant enteococci (VRE) have been observed in many countries. The genes encoding resistance are carried on plasmids that can tranfer themselves from cell to cell and on tranponsons that can jump from plamids to the chromosome. Up to now, at least six resistance operon types are characterized, namely VanA, VanB, VanC, VanD, VanE and VanG. The VanA and VanB operons are detected on plasmids or in the chromosome, whereas the rest are found in the chromosome. In addition, Streptomyces, which is non-pathogenic, non-glycopeptide-producing actinomycete, also shows high-level resistance to VCM. In Streptomyces, novel genes (vanK and vanJ) are characterized with no counterparts found in the resistance clusters of pathogenic bacteria. The expression of vancomycin resistance pathway is induced by the VanS-VanR two component system, and D-Ala-D-Lac or D-Ala-D-Ser dipsipeptides are formed in place of D-Ala-D-Ala dipeptide. Thus, VCM cannot bind to pentadepsipeptide[D-Lac] or pentadepsipeptide[D-Ser]. The D-Ala-D-Lac variation shows high levels of resistance to VCM, especially in VanA type, wheras the D-Ala-D-Ser variation shows low levels of resistance. The modified pepidoglycan can interact with cross-linking enzymes (PBPs), thus cell wall is successfully formed.
